Pathway: Glyoxylate and dicarboxylate metabolism - Terrisporobacter vanillatitrophus
KEGG pathway tvt00630
Organism: Terrisporobacter vanillatitrophus (Prokaryotes > Bacteria > Clostridia > Terrisporobacter)
The steps and any description are KEGG's general ones. This genome's genes are matched to them by orthology.
Only part of this genome's gene assignments is listed here.
Class: Metabolism > Carbohydrate metabolism

## Reactions
  2-Phosphoglycolate => Glycolate. 2-Phosphoglycolate + H2O <=> Glycolate + Orthophosphate (R01334, EC 3.1.3.18). Catalysed by phosphoglycolate phosphatase: ppaX (TVTCOM_31140).
  Glyoxylate + L-Glutamate => 2-Oxoglutarate + Glycine. Glycine + 2-Oxoglutarate <=> Glyoxylate + L-Glutamate (R00372, EC 2.6.1.-). Catalysed by 2-aminoadipate transaminase: lysN_3 (TVTCOM_39100).
  Glyoxylate => Glycine. L-Alanine + Glyoxylate <=> Pyruvate + Glycine (R00369, EC 2.6.1.-). Catalysed by 2-aminoadipate transaminase: lysN_3.
  Glycine => L-Serine. 5,10-Methylenetetrahydrofolate + Glycine + H2O <=> Tetrahydrofolate + L-Serine (R00945, EC 2.1.2.1). Catalysed by glycine hydroxymethyltransferase: glyA_1 (TVTCOM_05650), glyA_2 (TVTCOM_15350), glyA_3 (TVTCOM_30050).
  Glycine => Ammonia. Glycine + Tetrahydrofolate + NAD+ <=> 5,10-Methylenetetrahydrofolate + Ammonia + CO2 + NADH + H+ (R01221, EC 1.4.1.27). Catalysed by glycine cleavage system P protein (glycine dehydrogenase) subunit 1: gcvPA (TVTCOM_06470); dihydrolipoyl dehydrogenase: lpdA (TVTCOM_36130); glycine cleavage system H protein: gcvH_2 (TVTCOM_36070).
  L-Glutamate => L-threo-3-Methylaspartate. L-threo-3-Methylaspartate <=> L-Glutamate (R00262, EC 5.4.99.1). Catalysed by methylaspartate mutase sigma subunit: glmS_2 (TVTCOM_20040); methylaspartate mutase epsilon subunit: glmE (TVTCOM_20060).
  Formate <=> CO2. Formate + NAD+ <=> H+ + CO2 + NADH (R00519, EC 1.17.1.9). Catalysed by formate dehydrogenase major subunit: napA (TVTCOM_20640).
  4-Hydroxy-2-oxoglutarate <=> Pyruvate + Glyoxylate (R00470, EC 4.1.3.42). Catalysed by 2-dehydro-3-deoxyphosphogluconate aldolase / (4S)-4-hydroxy-2-oxoglutarate aldolase: kdgA (TVTCOM_09960).
